Valine, leucine and isoleucine degradation in Citrobacter werkmanii
Subsystem of 67827.25 (emmamglass/ProbioticsAndWomensHealth), a genome-scale metabolic model of Citrobacter werkmanii. It holds 16 reactions and 15 genes.
The model file names no subsystems; reactions are grouped by the subsystem or pathway that their identifiers have in BiGG, VMH, KEGG or MetaCyc, so a group may be only a fragment of its pathway.
Gene identifiers with a prefix, such as cfd:CFNIH1_04005, appear to be sequence matches in KEGG and can belong to other species.

1. Valine Transaminase (rxn38055_c), EC 2.6.1.42, 2.6.1.6
   2-Oxoglutarate + L-Valine <=> L-Glutamate + 3-Methyl-2-oxobutanoate  (cytosol)
   Genes: cfd:CFNIH1_04005

2. Isoleucine Transaminase (rxn38053_c), EC 2.6.1.42
   L-Isoleucine + 2-Oxoglutarate <=> 3MOP + L-Glutamate  (cytosol)
   Genes: cfd:CFNIH1_04005

3. BRANCHED-CHAINAMINOTRANSFERLEU-RXN (rxn38054_c), EC 2.6.1.42, 2.6.1.6, 2.6.1.67
   L-Leucine + 2-Oxoglutarate <=> 4MOP + L-Glutamate  (cytosol)
   Genes: cfd:CFNIH1_04005

4. L-3-Amino-isobutanoate:2-oxoglutarate aminotransferase (rxn02926_c), EC 2.6.1.22
   2-Oxoglutarate + L-3-Amino-isobutyrate <=> 3-Oxo-2-methylpropanoate + L-Glutamate  (cytosol)
   Genes: cfd:CFNIH1_00310

5. 3-methyl-2-oxobutanoate dehydrogenase, 4-Methyl-2-oxopentanoate transforming (rxn35554_c), EC 1.2.4.4
   TPP + H+ + 4MOP <=> 3-Methyl-1-hydroxybutyl-TPP + CO2  (cytosol)
   Genes: sta:STHERM_c19760

6. 3-methyl-2-oxobutanoate dehydrogenase, 3-Methyl-2-oxopentanoate transforming (rxn35553_c), EC 1.2.4.4
   TPP + H+ + 3MOP <=> 2-Methyl-1-hydroxybutyl-TPP + CO2  (cytosol)
   Genes: sta:STHERM_c19760

7. 3-methyl-2-oxobutanoate dehydrogenase (rxn35549_c), EC 1.2.4.4
   TPP + H+ + 3-Methyl-2-oxobutanoate <=> CO2 + 2-Methyl-1-hydroxypropyl-TPP  (cytosol)
   Genes: sta:STHERM_c19760

8. 3-methyl-2-oxobutanoate dehydrogenase, 2-Methyl-1-hydroxypropyl-ThPP transforming (rxn35551_c), EC 1.2.4.4
   2-Methyl-1-hydroxypropyl-TPP + Lipoamide <=> TPP + S-(2-Methylpropionyl)-dihydrolipoamide  (cytosol)
   Genes: sta:STHERM_c19760

9. (R)-Methylmalonyl-Coa Coa-Carbonylmutase (rxn20202_c), EC 5.4.99.2
   L-methylmalonyl-CoA <=> Succinyl-CoA  (cytosol)
   Genes: cie:AN232_08760

10. (2S,3S)-3-hydroxy-2-methylbutanoyl-CoA:NAD+ oxidoreductase (rxn35545_c), EC 1.1.1.178, 1.1.1.35
   2-methyl-3-hydroxy-butyryl-CoA + NAD <=> 2-Methylacetoacetyl-CoA + NADH + H+  (cytosol)
   Genes: cfd:CFNIH1_03635 or cie:AN232_12145

11. Acetyl-Coa C-Acyltransferase (rxn33120_c), EC 2.3.1.16, 2.3.1.9
   CoA + 2-Methylacetoacetyl-CoA <=> Acetyl-CoA + Propionyl-CoA  (cytosol)
   Genes: cfd:CFNIH1_03640 or cfd:CFNIH1_23225

12. (S)-3-Hydroxyisobutyryl-CoA hydro-lyase (rxn02949_c), EC 4.2.1.17
   Methacrylyl-CoA + H2O <=> (S)-3-Hydroxyisobutyryl-CoA  (cytosol)
   Genes: cfd:CFNIH1_03635 or cie:AN232_12145 or dex:HWD60_13890

13. 3-Hydroxy-2-methylpropanoate:NAD+ oxidoreductase (rxn35544_c), EC 1.1.1.31, 1.1.1.35
   (2R)-3-hydroxy-2-methylpropanoate + NAD <=> (2S)-2-methyl-3-oxopropanoate + NADH + H+  (cytosol)
   Genes: cfd:CFNIH1_03635 or cie:AN232_12145 or now:GBF35_33965 or agg:C1N71_08175

14. Unsaturated Acyl-Coa Hydratase (rxn37861_c), EC 4.2.1.17
   2-methyl-3-hydroxy-butyryl-CoA <=> Tiglyl-CoA + H2O  (cytosol)
   Genes: cfd:CFNIH1_03635 or cie:AN232_12145 or dex:HWD60_13890

15. Isovaleryl-Coa Dehydrogenase (rxn27956_c), EC 1.3.8.4, 1.3.99.10, 1.3.99.3
   Isovaleryl-CoA + FAD <=> FADH2 + Dimethylacryloyl-CoA  (cytosol)
   Genes: boz:DBV39_08730 or vim:GWK91_03020 or mmi:MMAR_4741 or src:M271_48980

16. Enoyl-Coa Hydratase, 3-Hydroxyisovaleryl-Coa Forming (rxn35541_c), EC 4.2.1.17
   Dimethylacryloyl-CoA + H2O <=> 3-Hydroxyisovaleryl-CoA  (cytosol)
   Genes: cfd:CFNIH1_03635 or cie:AN232_12145 or dex:HWD60_13890

Genes: cfd:CFNIH1_04005, cie:AN232_08760, cfd:CFNIH1_03635, cie:AN232_12145, dex:HWD60_13890, now:GBF35_33965, agg:C1N71_08175, cfd:CFNIH1_03640, cfd:CFNIH1_23225, sta:STHERM_c19760, cfd:CFNIH1_00310, boz:DBV39_08730, vim:GWK91_03020, mmi:MMAR_4741, src:M271_48980